# Predicted complex ARHGEF40-FAM86B2-LPAR4-SLC25A35
Organism: Homo sapiens
Complex Portal accession: CPX-22585

Components:
- FAM86B2 (Putative protein N-methyltransferase FAM86B2, UniProt P0C5J1)
- SLC25A35 (Solute carrier family 25 member 35, UniProt Q3KQZ1)
- ARHGEF40 (Rho guanine nucleotide exchange factor 40, UniProt Q8TER5)
- LPAR4 (Lysophosphatidic acid receptor 4, UniProt Q99677)

hu.MAP: huMAP3_15046.1
Evidence: machine learning method evidence used in automatic assertion (ECO:0008004)